H2aj
Organism: Rattus norvegicus (translated from human by orthology)
Modification: phosphorylation
Evidence: text mining, prediction, high-throughput screens or automatic expansion of pathway diagrams; not curated as such by hand; the effect may be indirect
Protein name: Histone H2A.J

Proteins and sites reported downstream:
- Atm: Ser1988 [REACH; PMID 12956959, 21147465]
- Ntrk1: Tyr493 [REACH; PMID 21184737]; Tyr499 [REACH; PMID 21184737]
- Trim28: Ser824 [REACH; PMID 21858151]